L-homocysteine biosynthesis in Agitococcus lubricus

Class: Amino-acid biosynthesis. Proteins placed by automatic annotation (unreviewed entries).

Sub-pathway: L-homocysteine from S-adenosyl-L-homocysteine
Step 1 of 1: adenosylhomocysteinase (EC 3.13.2.1). Genes: ahcY (C8N29_102134, A0A2T5J2I7)
  S-adenosyl-L-homocysteine + H2O = L-homocysteine + adenosine [RHEA:21708]
